61621 (GEMsforTrophicLevels): Fatty acid oxidation (part 4 of 4)
Organism: Rhinopithecus bieti
520 reactions and 68 genes.

Boundary reactions, extracellular, both ways: Cis,Cis-11,14-Eicosadienoic Acid.